# Lipid metabolism > lipid A biosynthesis > lipid-A-disaccharide synthase (LpxB)

Organism: Lonicera japonica
Source: MapMan bin assignment (PLAZA 5.0)

Genes assigned to this bin (1):
- Lj8C131T6

Identifier: 5.6.4
Parent bin: Lipid metabolism > lipid A biosynthesis
